MapMan bin: Redox homeostasis > controlled reactive oxygen generation > NADPH-oxidase (Rboh)
Species: Durio zibethinus
Database: MapMan bin assignment (PLAZA 5.0)
Identifier: 10.1.1
Parent bin: Redox homeostasis > controlled reactive oxygen generation

Genes assigned to this bin (15):
- Duzib177G0785
- Duzib068G0417
- Duzib116G0664
- Duzib106G0595
- Duzib205G1745
- Duzib168G1453
- Duzib150G0119
- Duzib168G0374
- Duzib187G0611
- Duzib084G0857
- Duzib205G1747
- Duzib084G1030
- Duzib093G0040
- Duzib150G0626
- Duzib041G0243
